Organism: Gluconacetobacter liquefaciens. Proteins placed by automatic annotation (unreviewed entries).

Sub-pathway: formaldehyde from methylamine
Step 1 of 1: methylamine dehydrogenase (amicyanin) (EC 1.4.9.1). Genes: C7453_11528 (A0A370FUW1), C7453_103332 (A0A370G4U8)
  2 oxidized [amicyanin] + methylamine + H2O = 2 reduced [amicyanin] + formaldehyde + NH4(+) + 2 H(+) [RHEA:30207]

Not placed at a step:
Other members. Genes: C7453_11526 (A0A370FXK7)

Pathway: methylamine degradation (one-carbon metabolism) in Gluconacetobacter liquefaciens.
